Organism: Solanum tuberosum
Source: MapMan bin assignment (Mercator4 v7, UniTato)

1 (1):
Soltu.DM.09G014140

Subgroup 2 (1):
Soltu.DM.11G024810

MapMan bin: 7 > 12 > 2 > 3
Identifier: 7.12.2.3
Parent bin: Coenzyme metabolism > iron-sulfur cluster assembly machinery > mitochondrial ISC system
Child terms with annotated genes: 7 > 12 > 2 > 3 > 1 (1); 7 > 12 > 2 > 3 > 2 (1)
